EMBL GEMs Sandaracinus amylolyticus DSM 53668: NAD Metabolism
Organism: Sandaracinus amylolyticus DSM 53668
7 reactions and 5 genes.
The model file names no subsystems; reactions are grouped by the subsystem or pathway that their identifiers have in BiGG, VMH, KEGG or MetaCyc, so a group may be only a fragment of its pathway.

1. Nicotinate-mononucleotide adenylyltransferase, EC 6.3.5.1
   ATP + Deamino-NAD+ + L-Glutamine + H2O -> AMP + L-Glutamate + H+ + NAD+ + Diphosphate  (cytosol)
   Genes: WP_053236986.1

2. Nicotinate D-ribonucleotide synthase (ATP), EC 2.7.1.173
   ATP + Nicotinate D-ribonucleoside -> ADP + H+ + Nicotinate D-ribonucleotide  (cytosol)
   Genes: WP_083458134.1

3. 5'-nucleotidase, EC 3.1.3.5
   H2O + Nicotinate D-ribonucleotide -> Phosphate + Nicotinate D-ribonucleoside  (cytosol)
   Genes: WP_053231687.1

4. Nicotinamide ribonucleotide phosphohydrolase, EC 3.1.3.5
   H2O + NMN -> Phosphate + N Ribosylnicotinamide C11H15N2O5  (cytosol)
   Genes: WP_053231687.1 or WP_083458134.1

5. Purine nucleoside phosphorylase, EC 2.4.2.1
   Phosphate + N Ribosylnicotinamide C11H15N2O5 <-> H+ + Nicotinamide + Alpha-D-Ribose 1-phosphate  (cytosol)
   Genes: WP_053232974.1

6. NMN synthetase, EC 2.4.2.12
   H+ + Nicotinamide + 5-Phospho-alpha-D-ribose 1-diphosphate -> NMN + Diphosphate  (cytosol)
   Genes: WP_053238714.1

7. Nucleotide phosphatase, EC 2.4.2.1
   H+ + Nicotinate + Alpha-D-Ribose 1-phosphate -> Phosphate + Nicotinate D-ribonucleoside  (cytosol)